A KEGG organism pathway
Organism: Pseudomonas knackmussii (Prokaryotes > Bacteria > other Gammaproteobacteria > Pseudomonas)
Projected from a reference pathway through KEGG orthologs, so not all of it need apply to this organism.

[Reaction sequence 1]
Step 1: D-Fructose 6-phosphate => D-Glucosamine 6-phosphate. L-Glutamine + D-Fructose 6-phosphate <=> L-Glutamate + D-Glucosamine 6-phosphate (R00768, EC 2.6.1.16). Catalysed by glutamine---fructose-6-phosphate transaminase (isomerizing): glmS (PKB_0225).
Step 2: D-Glucosamine 6-phosphate <=> alpha-D-Glucosamine 1-phosphate. alpha-D-Glucosamine 1-phosphate <=> D-Glucosamine 6-phosphate (R02060, EC 5.4.2.10). Catalysed by phosphoglucosamine mutase: glmM (PKB_4974).
Step 3: alpha-D-Glucosamine 1-phosphate => N-Acetyl-alpha-D-glucosamine 1-phosphate. Acetyl-CoA + alpha-D-Glucosamine 1-phosphate <=> CoA + N-Acetyl-alpha-D-glucosamine 1-phosphate (R05332, EC 2.3.1.157). Catalysed by bifunctional UDP-N-acetylglucosamine pyrophosphorylase / glucosamine-1-phosphate N-acetyltransferase: glmu1 (PKB_2231), glmu3 (PKB_5807).
Step 4: N-Acetyl-alpha-D-glucosamine 1-phosphate => UDP-N-acetyl-alpha-D-glucosamine. UTP + N-Acetyl-alpha-D-glucosamine 1-phosphate <=> Diphosphate + UDP-N-acetyl-alpha-D-glucosamine (R00416, EC 2.7.7.23). Catalysed by bifunctional UDP-N-acetylglucosamine pyrophosphorylase / glucosamine-1-phosphate N-acetyltransferase: glmu1, glmu3.
Step 5: UDP-N-acetyl-alpha-D-glucosamine => UDP-N-acetyl-3-(1-carboxyvinyl)-D-glucosamine. Phosphoenolpyruvate + UDP-N-acetyl-alpha-D-glucosamine <=> UDP-N-acetyl-3-(1-carboxyvinyl)-D-glucosamine + Orthophosphate (R00660, EC 2.5.1.7). Catalysed by UDP-N-acetylglucosamine 1-carboxyvinyltransferase: murA (PKB_4560).
Step 6: UDP-N-acetyl-3-(1-carboxyvinyl)-D-glucosamine => UDP-N-acetylmuramate. UDP-N-acetylmuramate + NAD+ <=> UDP-N-acetyl-3-(1-carboxyvinyl)-D-glucosamine + NADH + H+ (R03191, EC 1.3.1.98). Catalysed by UDP-N-acetylmuramate dehydrogenase: murB (PKB_3748). Alternatively: UDP-N-acetylmuramate + NADP+ <=> UDP-N-acetyl-3-(1-carboxyvinyl)-D-glucosamine + NADPH + H+ (R03192, EC 1.3.1.98). Catalysed by UDP-N-acetylmuramate dehydrogenase: murB.

[Reaction sequence 2]
Step 1: 1,6-Anhydro-N-acetyl-beta-muramate => N-Acetylmuramic acid 6-phosphate. ATP + 1,6-Anhydro-N-acetyl-beta-muramate + H2O <=> ADP + N-Acetylmuramic acid 6-phosphate (R12755, EC 2.7.1.170). Catalysed by anhydro-N-acetylmuramic acid kinase: anmK (PKB_0592).
Step 2: N-Acetylmuramic acid 6-phosphate => N-Acetylmuramate. N-Acetylmuramic acid 6-phosphate + H2O <=> N-Acetylmuramate + Orthophosphate (R11785, EC 3.1.3.105). Catalysed by N-acetyl-D-muramate 6-phosphate phosphatase: gph2 (PKB_3911).
Step 3: N-Acetylmuramate => N-Acetylmuramic acid alpha-1-phosphate. N-Acetylmuramate + ATP <=> N-Acetylmuramic acid alpha-1-phosphate + ADP (R11024, EC 2.7.1.221). Catalysed by N-acetylmuramate 1-kinase: PKB_0548, PKB_2229.
Step 4: N-Acetylmuramic acid alpha-1-phosphate => UDP-N-acetylmuramate. N-Acetylmuramic acid alpha-1-phosphate + UTP <=> UDP-N-acetylmuramate + Diphosphate (R11025, EC 2.7.7.99). Catalysed by N-acetyl-alpha-D-muramate 1-phosphate uridylyltransferase: PKB_0549.

[Reaction sequence 3]
Step 1: alpha-D-Glucose => alpha-D-Glucose 6-phosphate. ATP + alpha-D-Glucose <=> ADP + alpha-D-Glucose 6-phosphate (R01786, EC 2.7.1.2). Catalysed by glucokinase: glk (PKB_3930).
Step 2: alpha-D-Glucose 6-phosphate <=> D-Glucose 1-phosphate. D-Glucose 1-phosphate <=> alpha-D-Glucose 6-phosphate (R00959, EC 5.4.2.2). Catalysed by phosphoglucomutase: celB (PKB_5462); phosphomannomutase / phosphoglucomutase: algC (PKB_5658).
Step 3: D-Glucose 1-phosphate <=> UDP-glucose. UTP + D-Glucose 1-phosphate <=> Diphosphate + UDP-glucose (R00289, EC 2.7.7.9). Catalysed by UTP--glucose-1-phosphate uridylyltransferase: galU (PKB_2597).

[Reaction sequence 4]
Step 1: D-Fructose 6-phosphate <=> D-Mannose 6-phosphate. D-Mannose 6-phosphate <=> D-Fructose 6-phosphate (R00772, EC 5.3.1.8). Catalysed by mannose-1-phosphate guanylyltransferase / mannose-6-phosphate isomerase: algA (PKB_0957), xanB (PKB_5488).
Step 2: D-Mannose 6-phosphate <=> D-Mannose 1-phosphate (R01818, EC 5.4.2.8). Catalysed by phosphomannomutase / phosphoglucomutase: algC.
Step 3: D-Mannose 1-phosphate <=> GDP-mannose. GTP + D-Mannose 1-phosphate <=> Diphosphate + GDP-mannose (R00885, EC 2.7.7.13). Catalysed by mannose-1-phosphate guanylyltransferase / mannose-6-phosphate isomerase: algA, xanB.

[Reaction sequence 5]
Step 1: UDP-glucose => UDP-glucuronate. UDP-glucose + H2O + 2 NAD+ <=> UDP-glucuronate + 2 NADH + 2 H+ (R00286, EC 1.1.1.22). Catalysed by UDPglucose 6-dehydrogenase: udg (PKB_4726).
Step 2: UDP-glucuronate <=> UDP-D-galacturonate (R01385, EC 5.1.3.6). Catalysed by UDP-glucuronate 4-epimerase: PKB_0226.

[Further reactions]
* UDP-glucose <=> UDP-alpha-D-galactose (R00291, EC 5.1.3.2). Catalysed by UDP-glucose 4-epimerase: PKB_0677, PKB_5795.
* UDP-N-acetyl-alpha-D-glucosamine <=> UDP-N-acetyl-D-mannosamine (R00420, EC 5.1.3.14). Catalysed by UDP-N-acetylglucosamine 2-epimerase (non-hydrolysing): wecB (PKB_1618).
* N-Acetyl-D-glucosamine => N-Acetyl-alpha-D-glucosamine 1-phosphate. N-Acetyl-D-glucosamine + ATP <=> N-Acetyl-alpha-D-glucosamine 1-phosphate + ADP (R08968, EC 2.7.1.162, 2.7.1.-). Catalysed by N-acetylmuramate 1-kinase: PKB_0548, PKB_2229.
* Chitobiose => N-Acetyl-D-glucosamine. Chitobiose + H2O <=> 2 N-Acetyl-D-glucosamine (R00022, EC 3.2.1.52). Catalysed by beta-N-acetylhexosaminidase: nagZ (PKB_3777).
* alpha-D-Glucose 6-phosphate <=> beta-D-Fructose 6-phosphate (R02740, EC 5.3.1.9). Catalysed by glucose-6-phosphate isomerase: pgi (PKB_4950).
* alpha-D-Glucose 6-phosphate <=> D-Fructose 6-phosphate (R13199, EC 5.3.1.9). Catalysed by glucose-6-phosphate isomerase: pgi.
* GDP-mannose => GDP-D-mannuronate. GDP-mannose + H2O + 2 NAD+ <=> GDP-D-mannuronate + 2 NADH + 2 H+ (R00880, EC 1.1.1.132). Catalysed by GDP-mannose 6-dehydrogenase: algD (PKB_0968).

[Other genes on the map]
* arnA (PKB_4721): Bifunctional polymyxin resistance protein ArnA [K10011; EC 2.1.2.13, 1.1.1.305]
* arnb3 (PKB_4719): UDP-4-amino-4-deoxy-L-arabinose--oxoglutarateaminotransferase [K07806; EC 2.6.1.87]
* arnC (PKB_4720): Undecaprenyl-phosphate 4-deoxy-4-formamido-L-arabinose transferase [K10012; EC 2.4.2.53]
* arnD (PKB_4722): putative 4-deoxy-4-formamido-L-arabinose-phosphoundecaprenol deformylase ArnD [K13014; EC 3.5.1.-]
* bre-1 (PKB_5493): GDP-mannose 4,6 dehydratase 1 [K01711; EC 4.2.1.47]
* PKB_5494: NAD-dependent epimerase/dehydratase [K22252; EC 1.1.1.135]
* ubib1 (PKB_0329): CDP-6-deoxy-delta-3,4-glucoseen reductase [K00523; EC 1.17.1.1]

The pathway described above: Amino sugar and nucleotide sugar metabolism - Pseudomonas knackmussii
KEGG pathway pkc00520
Class: Metabolism > Glycan biosynthesis and metabolism

[Modules complete in this genome]
* UDP-Glc biosynthesis, Glc => UDP-Glc (M00549)
* UDP-GlcNAc biosynthesis, prokaryotes, Fru-6P => UDP-GlcNAc (M00909)
* UDP-MurNAc biosynthesis, Fru-6P => UDP-MurNAc (M00995)
* UDP-GlcA/GalA biosynthesis, UDP-Glc => UDP-GlcA => UDP-GalA (M00999)
* UDP-MurNAc biosynthesis, anhMurNAc => UDP-MurNAc (M00996)
* GDP-Man biosynthesis, Fru-6P => GDP-Man (M01000)
